# Drug metabolism - other enzymes - Petaurus breviceps papuanus (sugar glider)
KEGG pathway pbrv00983
Organism: Petaurus breviceps papuanus (sugar glider) (Eukaryotes > Animals > Mammals > other Metatheria)
Derived from the reference map by orthology, which does not show that the pathway is active here.
Class: Metabolism > Xenobiotics biodegradation and metabolism

[Reactions]
  Capecitabine (JAN/USP/INN) => 5'-Deoxy-5-fluorocytidine. Capecitabine + H2O <=> 5'-Deoxy-5-fluorocytidine + 1-Pentanol + CO2 (R08220, EC 3.1.1.1). Catalysed by carboxylesterase 1: 138157035, 138157211; carboxylesterase 2: 138159448.
  5'-Deoxy-5-fluorocytidine => Doxifluridine (JP19/INN). 5'-Deoxy-5-fluorocytidine + H2O <=> 5'-Deoxy-5-fluorouridine + Ammonia (R08221, EC 3.5.4.5). Catalysed by cytidine deaminase: CDA (138153945).
  Doxifluridine (JP19/INN) => Fluorouracil (JP19/USP/INN). 5'-Deoxy-5-fluorouridine + Orthophosphate <=> 5-FU + 5-Deoxyribose-1-phosphate (R08222, EC 2.4.2.4). Catalysed by thymidine phosphorylase: TYMP (138173044).
  Fluorouracil (JP19/USP/INN) => 5,6-Dihydro-5-fluorouracil. 5-FU + NADPH + H+ <=> 5,6-Dihydro-5-fluorouracil + NADP+ (R08226, EC 1.3.1.2). Catalysed by dihydropyrimidine dehydrogenase (NADP+): DPYD (138142340).
  5,6-Dihydro-5-fluorouracil => alpha-Fluoro-beta-ureidopropionic acid. 5,6-Dihydro-5-fluorouracil + H2O <=> alpha-Fluoro-beta-ureidopropionic acid (R08227, EC 3.5.2.2). Catalysed by dihydropyrimidinase: DPYS (138155671).
  alpha-Fluoro-beta-ureidopropionic acid => alpha-Fluoro-beta-alanine. alpha-Fluoro-beta-ureidopropionic acid + H2O <=> alpha-Fluoro-beta-alanine + CO2 + Ammonia (R08228, EC 3.5.1.6). Catalysed by beta-ureidopropionase: UPB1 (138167737).
  Fluorouracil (JP19/USP/INN) <=> 5-Fluorouridine. 5-FU + alpha-D-Ribose 1-phosphate <=> 5-Fluorouridine + Orthophosphate (R08229, EC 2.4.2.3). Catalysed by uridine phosphorylase: UPP2 (138155569).
  5-Fluorouridine => 5-Fluorouridine monophosphate. 5-Fluorouridine + ATP <=> 5-Fluorouridine monophosphate + ADP (R08232, EC 2.7.1.48). Catalysed by uridine kinase: UCK1 (138147102), UCKL1 (138149532), UCK2 (138166220).
  5-Fluorouridine diphosphate => 5-Fluorodeoxyuridine diphosphate. 5-Fluorodeoxyuridine diphosphate + Thioredoxin disulfide + H2O <=> 5-Fluorouridine diphosphate + Thioredoxin (R11893, EC 1.17.4.1). Catalysed by ribonucleoside-diphosphate reductase subunit M1: RRM1 (138143469); ribonucleoside-diphosphate reductase subunit M2: RRM2B (138155824), RRM2 (138176840).
  5-Fluorodeoxyuridine diphosphate => 5-Fluorodeoxyuridine triphosphate. ATP + 5-Fluorodeoxyuridine diphosphate <=> ADP + 5-Fluorodeoxyuridine triphosphate (R11895, EC 2.7.4.6). Catalysed by nucleoside-diphosphate kinase: NME3 (138141818).
  5-Fluorodeoxyuridine triphosphate => 5-Fluorodeoxyuridine monophosphate. 5-Fluorodeoxyuridine triphosphate + H2O <=> 5-Fluorodeoxyuridine monophosphate + Diphosphate (R11896, EC 3.6.1.23). Catalysed by dUTP diphosphatase: 138148899, DUT (138168963).
  5-Fluorouridine diphosphate => 5-Fluorouridine triphosphate. ATP + 5-Fluorouridine diphosphate <=> ADP + 5-Fluorouridine triphosphate (R11894, EC 2.7.4.6). Catalysed by nucleoside-diphosphate kinase: NME3.
  Fluorouracil (JP19/USP/INN) <=> Floxuridine (USP/INN). 5-FU + 2-Deoxy-D-ribose 1-phosphate <=> 5-Fluorodeoxyuridine + Orthophosphate (R08230, EC 2.4.2.4). Catalysed by thymidine phosphorylase: TYMP.
  Floxuridine (USP/INN) => 5-Fluorodeoxyuridine monophosphate. 5-Fluorodeoxyuridine + ATP <=> 5-Fluorodeoxyuridine monophosphate + ADP (R08233, EC 2.7.1.21). Catalysed by thymidine kinase: TK1 (138152351), TK2 (138159464).
  Fluorouracil (JP19/USP/INN) => 5-Fluorouridine monophosphate. 5-FU + 5-Phospho-alpha-D-ribose 1-diphosphate <=> 5-Fluorouridine monophosphate + Diphosphate (R08231, EC 2.4.2.10). Catalysed by uridine monophosphate synthetase: UMPS (138143723).
  Mercaptopurine (INN) => 6-Thiourate. 6-Mercaptopurine + 2 H2O + 2 Oxygen <=> 6-Thiourate + 2 Hydrogen peroxide (R08235, EC 1.17.3.2). Catalysed by xanthine dehydrogenase/oxidase: XDH (138176447).
  Mercaptopurine (INN) => 6-Methylmercaptopurine. 6-Mercaptopurine + S-Adenosyl-L-methionine <=> 6-Methylmercaptopurine + S-Adenosyl-L-homocysteine (R08236, EC 2.1.1.67). Catalysed by thiopurine S-methyltransferase: 138160882, TPMT (138164574).
  6-Thioinosine-5'-monophosphate => 6-Methylthiopurine 5'-monophosphate ribonucleotide. 6-Thioinosine-5'-monophosphate + S-Adenosyl-L-methionine <=> 6-Methylthiopurine 5'-monophosphate ribonucleotide + S-Adenosyl-L-homocysteine (R08239, EC 2.1.1.67). Catalysed by thiopurine S-methyltransferase: 138160882, TPMT.
  6-Thioinosine-5'-monophosphate => 6-Thioxanthine 5'-monophosphate. 6-Thioinosine-5'-monophosphate + NAD+ + H2O <=> 6-Thioxanthine 5'-monophosphate + NADH + H+ (R08240, EC 1.1.1.205). Catalysed by IMP dehydrogenase: 138142825, IMPDH2 (138167112).
  6-Thioxanthine 5'-monophosphate => 6-Thioguanosine monophosphate. 6-Thioxanthine 5'-monophosphate + ATP + L-Glutamine + H2O <=> 6-Thioguanosine monophosphate + AMP + Diphosphate + L-Glutamate (R08244, EC 6.3.5.2). Catalysed by GMP synthase (glutamine-hydrolysing): GMPS (138157710).
  6-Thioguanosine monophosphate => 6-Methylthioguanosine monophosphate. 6-Thioguanosine monophosphate + S-Adenosyl-L-methionine <=> 6-Methylthioguanosine monophosphate + S-Adenosyl-L-homocysteine (R08246, EC 2.1.1.67). Catalysed by thiopurine S-methyltransferase: 138160882, TPMT.
  6-Mercaptopurine ribonucleoside triphosphate => 6-Thioinosine-5'-monophosphate. 6-Mercaptopurine ribonucleoside triphosphate + H2O <=> 6-Thioinosine-5'-monophosphate + Diphosphate (R08243, EC 3.6.1.66). Catalysed by XTP/dITP diphosphohydrolase: ITPA (138149446).
  Isoniazid (JP19/USP/INN) => N-Acetylisoniazid. Acetyl-CoA + Isoniazid <=> CoA + N-Acetylisoniazid (R08248, EC 2.3.1.5). Catalysed by arylamine N-acetyltransferase: 138149217.
  N-Acetylisoniazid => Isonicotinic acid + Acetylhydrazine. N-Acetylisoniazid + H2O <=> Acetylhydrazine + Isonicotinic acid (R08249, EC 3.1.1.1). Catalysed by carboxylesterase 1: 138157035, 138157211.
  Acetylhydrazine => N,N'-Diacetylhydrazine. Acetyl-CoA + Acetylhydrazine <=> CoA + N,N'-Diacetylhydrazine (R08250, EC 2.3.1.5). Catalysed by arylamine N-acetyltransferase: 138149217.
  Hydrazine => Acetylhydrazine. Acetyl-CoA + Hydrazine <=> CoA + Acetylhydrazine (R11902, EC 2.3.1.5). Catalysed by arylamine N-acetyltransferase: 138149217.
  Acetylhydrazine => Hepatotoxins. Acetylhydrazine + NADPH + H+ + Oxygen <=> Hepatotoxins + NADP+ + H2O (R11904, EC 1.14.14.-). Catalysed by cytochrome P450 family 2 subfamily E1: 138148560.
  Isoniazid (JP19/USP/INN) => Hydrazine + Isonicotinic acid. Isoniazid + H2O <=> Isonicotinic acid + Hydrazine (R08251, EC 3.1.1.1). Catalysed by carboxylesterase 1: 138157035, 138157211.
  Irinotecan (INN) => SN-38. Irinotecan + H2O <=> SN-38 + 1,4'-Bipiperidine-1'-carboxylic acid (R08255, EC 3.1.1.1). Catalysed by carboxylesterase 1: 138157035, 138157211; carboxylesterase 2: 138159448.
  SN38 glucuronide => SN-38. SN38 glucuronide + H2O <=> SN-38 + D-Glucuronate (R08260, EC 3.2.1.31). Catalysed by beta-glucuronidase: GUSB (138162413).
  NPC => SN-38. NPC + H2O <=> SN-38 + 4-Amino-1-piperidinecarboxylic acid (R08258, EC 3.1.1.1). Catalysed by carboxylesterase 1: 138157035, 138157211; carboxylesterase 2: 138159448.
  Isoniazid (JP19/USP/INN) => Isonicotinoyl radical. Isoniazid + Hydrogen peroxide <=> Isonicotinoyl radical + Diimine + 2 H2O (R11906, EC 1.11.2.2). Catalysed by myeloperoxidase: 138145747.
